Terpenoid backbone biosynthesis - Pseudomyrmex gracilis (graceful twig ant)
KEGG pathway pgc00900
Organism: Pseudomyrmex gracilis (graceful twig ant) (Eukaryotes > Animals > Insects > Hymenoptera)
Derived from the reference map by orthology, which does not show that the pathway is active here.
Class: Metabolism > Metabolism of terpenoids and polyketides

[C5 isoprenoid biosynthesis, mevalonate pathway (module M00095, complete in this genome)]
(1) Acetyl-CoA <=> Acetoacetyl-CoA. 2 Acetyl-CoA <=> CoA + Acetoacetyl-CoA (R00238, EC 2.3.1.9). Catalysed by acetyl-CoA C-acetyltransferase: Acat2 (109853444), Acat1 (109864185).
(2) Acetoacetyl-CoA + Acetyl-CoA => (S)-3-Hydroxy-3-methylglutaryl-CoA. (S)-3-Hydroxy-3-methylglutaryl-CoA + CoA <=> Acetyl-CoA + H2O + Acetoacetyl-CoA (R01978, EC 2.3.3.10). Catalysed by hydroxymethylglutaryl-CoA synthase: Hmgs (109857747).
(3) (S)-3-Hydroxy-3-methylglutaryl-CoA => (R)-Mevalonate. (R)-Mevalonate + CoA + 2 NADP+ <=> (S)-3-Hydroxy-3-methylglutaryl-CoA + 2 NADPH + 2 H+ (R02082, EC 1.1.1.34). Catalysed by hydroxymethylglutaryl-CoA reductase (NADPH): Hmgcr (109859982).
(4) (R)-Mevalonate => (R)-5-Phosphomevalonate. ATP + (R)-Mevalonate <=> ADP + (R)-5-Phosphomevalonate (R02245, EC 2.7.1.36). Catalysed by mevalonate kinase: 109862367.
(5) (R)-5-Phosphomevalonate => (R)-5-Diphosphomevalonate. ATP + (R)-5-Phosphomevalonate <=> ADP + (R)-5-Diphosphomevalonate (R03245, EC 2.7.4.2). Catalysed by phosphomevalonate kinase: Pmvk (109857645).
(6) (R)-5-Diphosphomevalonate => Isopentenyl diphosphate. ATP + (R)-5-Diphosphomevalonate <=> ADP + Orthophosphate + Isopentenyl diphosphate + CO2 (R01121, EC 4.1.1.33). Catalysed by diphosphomevalonate decarboxylase: Mvd (109858184).
(7) Isopentenyl diphosphate <=> Dimethylallyl diphosphate (R01123, EC 5.3.3.2). Catalysed by isopentenyl-diphosphate Delta-isomerase: Idi (109857387).

[C10-C20 isoprenoid biosynthesis, non-plant eukaryotes (module M00367, complete in this genome)]
(1) Dimethylallyl diphosphate + Isopentenyl diphosphate => Geranyl diphosphate. Dimethylallyl diphosphate + Isopentenyl diphosphate <=> Diphosphate + Geranyl diphosphate (R01658, EC 2.5.1.1). Catalysed by farnesyl diphosphate synthase: Fpps (109859126); geranylgeranyl diphosphate synthase, type III: qm (109860942).
(2) Geranyl diphosphate + Isopentenyl diphosphate => trans,trans-Farnesyl diphosphate. Geranyl diphosphate + Isopentenyl diphosphate <=> Diphosphate + trans,trans-Farnesyl diphosphate (R02003, EC 2.5.1.10). Catalysed by farnesyl diphosphate synthase: Fpps; geranylgeranyl diphosphate synthase, type III: qm.
(3) trans,trans-Farnesyl diphosphate + Isopentenyl diphosphate => Geranylgeranyl diphosphate. trans,trans-Farnesyl diphosphate + Isopentenyl diphosphate <=> Diphosphate + Geranylgeranyl diphosphate (R02061, EC 2.5.1.29). Catalysed by geranylgeranyl diphosphate synthase, type III: qm.

[Further reactions]
* trans,trans-Farnesyl diphosphate => ditrans,polycis-Polyprenyl diphosphate. trans,trans-Farnesyl diphosphate + n Isopentenyl diphosphate <=> ditrans,polycis-Polyprenyl diphosphate + n Diphosphate (R05556, EC 2.5.1.87). Catalysed by ditrans,polycis-polyprenyl diphosphate synthase: Dhdds (109860006); dehydrodolichyl diphosphate syntase complex subunit NUS1: Tango14 (109863897).
* (2E,6E)-Farnesol <=> 2-trans,6-trans-Farnesal. (2E,6E)-Farnesol + NADP+ <=> 2-trans,6-trans-Farnesal + NADPH + H+ (R03264, EC 1.1.1.216). Catalysed by NADP+-dependent farnesol dehydrogenase: 109853189, 109853191, 109853288, 109854507, 109854508, 109860758, 109860887.
* trans,trans-Farnesyl diphosphate => all-trans-Decaprenyl diphosphate. trans,trans-Farnesyl diphosphate + 7 Isopentenyl diphosphate <=> all-trans-Decaprenyl diphosphate + 7 Diphosphate (R09249, EC 2.5.1.91). Catalysed by decaprenyl-diphosphate synthase subunit 1: qless (109861782); decaprenyl-diphosphate synthase subunit 2: Pdss2 (109864102).
* trans,trans-Farnesyl diphosphate => S-Farnesyl protein. trans,trans-Farnesyl diphosphate + Protein-cysteine <=> S-Farnesyl protein + Diphosphate (R09844, EC 2.5.1.58). Catalysed by protein farnesyltransferase subunit beta: Fntb (109859262); protein farnesyltransferase/geranylgeranyltransferase type-1 subunit alpha: Fnta (109854492).
* S-Farnesyl protein => Protein C-terminal S-farnesyl-L-cysteine. S-Farnesyl protein + H2O <=> Protein C-terminal S-farnesyl-L-cysteine + Peptide (R09845, EC 3.4.24.84). Catalysed by STE24 endopeptidase: 109851860; intramembrane prenyl-peptidase: Sras (109857733).
* Protein C-terminal S-farnesyl-L-cysteine => Protein C-terminal S-farnesyl-L-cysteine methyl ester. S-Adenosyl-L-methionine + Protein C-terminal S-farnesyl-L-cysteine <=> S-Adenosyl-L-homocysteine + Protein C-terminal S-farnesyl-L-cysteine methyl ester (R04496, EC 2.1.1.100). Catalysed by protein-S-isoprenylcysteine O-methyltransferase: ste14 (109855265).
* Farnesylcysteine => 2-trans,6-trans-Farnesal. Farnesylcysteine + Oxygen + H2O <=> 2-trans,6-trans-Farnesal + L-Cysteine + Hydrogen peroxide (R09562, EC 1.8.3.5, 1.8.3.6). Catalysed by prenylcysteine oxidase / farnesylcysteine lyase: 109852538.

[Modules complete in this genome]
* C10-C20 isoprenoid biosynthesis, non-plant eukaryotes (M00367)
* C5 isoprenoid biosynthesis, mevalonate pathway (M00095)
